Organism: Arabidopsis lyrata subsp. lyrata. Proteins placed by automatic annotation (unreviewed entries).

Member: L-gulonolactone oxidase (EC 1.1.3.8). Genes: ARALYDRAFT_313803 (D7KHI6), ARALYDRAFT_319075 (D7L3E5), ARALYDRAFT_322326 (D7LF83), ARALYDRAFT_904146 (D7LF84), ARALYDRAFT_322327 (D7LF85), ARALYDRAFT_487991 (D7M3R7), ARALYDRAFT_685275 (D7MLS3)
  L-gulono-1,4-lactone + O2 = L-ascorbate + H2O2 + H(+) [RHEA:32363]
Other members. Genes: ATGLDH (ARALYDRAFT_485156, D7LRH0), ARALYDRAFT_655271 (D7MYF0)

Pathway: L-ascorbate biosynthesis (cofactor biosynthesis) in Arabidopsis lyrata subsp. lyrata.
